Organism: Sporisorium reilianum SRZ2. Proteins placed by automatic annotation (unreviewed entries).

Other members. Genes: sr15504 (E6ZP91)

Pathway: IMP biosynthesis via salvage pathway (purine metabolism) in Sporisorium reilianum SRZ2.
